NAD(+) biosynthesis in Rasiella rasia

Class: Cofactor biosynthesis. Proteins placed by automatic annotation (unreviewed entries).

Sub-pathway: quinolinate from L-kynurenine
Step 1 of 3: kynurenine 3-monooxygenase (EC 1.14.13.9). Genes: kmo (G5B37_13150, A0A6G6GQW7)
  L-kynurenine + NADPH + O2 + H(+) = 3-hydroxy-L-kynurenine + NADP(+) + H2O [RHEA:20545]
Step 2 of 3: kynureninase (EC 3.7.1.3). Genes: kynU (G5B37_13155, A0A6G6GPE8)
  L-kynurenine + H2O = anthranilate + L-alanine + H(+) [RHEA:16813]
  3-hydroxy-L-kynurenine + H2O = 3-hydroxyanthranilate + L-alanine + H(+) [RHEA:25143]
Step 3 of 3: 3-hydroxyanthranilate 3,4-dioxygenase (EC 1.13.11.6). Genes: nbaC (G5B37_10680, A0A6G6GQL8)
  3-hydroxyanthranilate + O2 = (2Z,4Z)-2-amino-3-carboxymuconate 6-semialdehyde [RHEA:17953]

Sub-pathway: nicotinate D-ribonucleotide from quinolinate
Step 1 of 1: nicotinate-nucleotide diphosphorylase (carboxylating) (EC 2.4.2.19). Genes: nadC (G5B37_14875, A0A6G6GQG9)
  nicotinate beta-D-ribonucleotide + CO2 + diphosphate = quinolinate + 5-phospho-alpha-D-ribose 1-diphosphate + 2 H(+) [RHEA:12733]

Sub-pathway: deamido-NAD(+) from nicotinate D-ribonucleotide
Step 1 of 1: nicotinate-nucleotide adenylyltransferase (EC 2.7.7.18). Genes: nadD (G5B37_10835, A0A6G6GNH0)
  nicotinate beta-D-ribonucleotide + ATP + H(+) = deamido-NAD(+) + diphosphate [RHEA:22860]

Sub-pathway: NAD(+) from deamido-NAD(+) (ammonia route)
Step 1 of 1: NAD(+) synthase (EC 6.3.1.5). Genes: nadE (G5B37_12660, A0A6G6GPM7)
  deamido-NAD(+) + NH4(+) + ATP = AMP + diphosphate + NAD(+) + H(+) [RHEA:21188]
